Purine and Pyrimidine Biosynthesis in Sphingomonas changbaiensis NBRC 104936
Subsystem of EMBL GEMs Sphingomonas changbaiensis NBRC 104936, a genome-scale metabolic model of Sphingomonas changbaiensis NBRC 104936. It holds 20 reactions and 20 genes.
The model file names no subsystems; reactions are grouped by the subsystem or pathway that their identifiers have in BiGG, VMH, KEGG or MetaCyc, so a group may be only a fragment of its pathway.

reaction | equation | compartment | EC | gene rule | PMID
ADSS: Adenylosuccinate synthase | L-Aspartate + GTP + IMP → N6-(1,2-Dicarboxyethyl)-AMP + GDP + 2 H+ + Phosphate | cytosol | 6.3.4.4 | WP_046348673.1 | -
ADSL1r: Adenylsuccinate lyase | N6-(1,2-Dicarboxyethyl)-AMP ⇌ AMP + Fumarate | cytosol | 4.3.2.2 | WP_046347087.1 | -
ADSL2r: Adenylosuccinate lyase | (S)-2-[5-Amino-1-(5-phospho-D-ribosyl)imidazole-4-carboxamido]succinate ⇌ 5-Amino-1-(5-Phospho-D-ribosyl)imidazole-4-carboxamide + Fumarate | cytosol | 4.3.2.2 | WP_046347087.1 | -
AICART: Phosphoribosylaminoimidazolecarboxamide formyltransferase | 10-Formyltetrahydrofolate + 5-Amino-1-(5-Phospho-D-ribosyl)imidazole-4-carboxamide ⇌ 5-Formamido-1-(5-phospho-D-ribosyl)imidazole-4-carboxamide + 5,6,7,8-Tetrahydrofolate | cytosol | 2.1.2.3 | WP_046349062.1 | -
IMPC: IMP cyclohydrolase | H2O + IMP ⇌ 5-Formamido-1-(5-phospho-D-ribosyl)imidazole-4-carboxamide | cytosol | 3.5.4.10 | WP_046349062.1 | -
GARFT: Phosphoribosylglycinamide formyltransferase | 10-Formyltetrahydrofolate + N1-(5-Phospho-D-ribosyl)glycinamide ⇌ N2-Formyl-N1-(5-phospho-D-ribosyl)glycinamide + H+ + 5,6,7,8-Tetrahydrofolate | cytosol | 2.1.2.2 | WP_046347419.1 | -
PRFGS: Phosphoribosylformylglycinamidine synthase | ATP + N2-Formyl-N1-(5-phospho-D-ribosyl)glycinamide + L-Glutamine + H2O → ADP + 2-(Formamido)-N1-(5-phospho-D-ribosyl)acetamidine + L-Glutamate + H+ + Phosphate | cytosol | 6.3.5.3 | WP_046348314.1 | -
PRAIS: Phosphoribosylaminoimidazole synthase | ATP + 2-(Formamido)-N1-(5-phospho-D-ribosyl)acetamidine → ADP + 5-amino-1-(5-phospho-D-ribosyl)imidazole + 2 H+ + Phosphate | cytosol | 6.3.3.1 | WP_046347418.1 | -
ASPCT: Aspartate carbamoyltransferase | L-Aspartate + Carbamoyl phosphate → N-Carbamoyl-L-aspartate + H+ + Phosphate | cytosol | 2.1.3.2 | WP_046349563.1 | -
DHORTS: Dihydroorotase | (S)-Dihydroorotate + H2O ⇌ N-Carbamoyl-L-aspartate + H+ | cytosol | 3.5.2.3 | WP_046348163.1 or WP_046348696.1 or WP_046349564.1 | -
CTPS2: CTP synthase (glutamine) | ATP + L-Glutamine + H2O + UTP → ADP + CTP + L-Glutamate + 2 H+ + Phosphate | cytosol | 6.3.4.2 | WP_046347020.1 | -
DHORD2: Dihydoorotic acid dehydrogenase (quinone8) | (S)-Dihydroorotate + Ubiquinone-8 → Orotate + Ubiquinol-8 | cytosol | - | - | -
ORPT: Orotate phosphoribosyltransferase | Orotidine 5'-phosphate + Diphosphate ⇌ Orotate + 5-Phospho-alpha-D-ribose 1-diphosphate | cytosol | 2.4.2.10 | WP_046348769.1 | -
GLUPRT: Glutamine phosphoribosyldiphosphate amidotransferase | L-Glutamine + H2O + 5-Phospho-alpha-D-ribose 1-diphosphate → L-Glutamate + Diphosphate + 5-Phospho-beta-D-ribosylamine | cytosol | 2.4.2.14 | WP_046348507.1 | -
PRAGSr: Phosphoribosylglycinamide synthase | ATP + Glycine + 5-Phospho-beta-D-ribosylamine ⇌ ADP + N1-(5-Phospho-D-ribosyl)glycinamide + H+ + Phosphate | cytosol | 6.3.4.13 | WP_046347418.1 or WP_046349448.1 | -
IMPD: IMP dehydrogenase | H2O + IMP + NAD+ → H+ + NADH + Xanthosine 5'-phosphate | cytosol | 1.1.1.205 | WP_046347282.1 or WP_046349034.1 or WP_052733698.1 | -
GMPS: GMP synthase | ATP + Ammonium + Xanthosine 5'-phosphate → AMP + GMP + 2 H+ + Diphosphate | cytosol | 6.3.5.2 | WP_046348220.1 | -
GMPS2: GMP synthase | ATP + L-Glutamine + H2O + Xanthosine 5'-phosphate → AMP + L-Glutamate + GMP + 2 H+ + Diphosphate | cytosol | 6.3.5.2 | WP_046348220.1 | -
OMPDC: Orotidine-5'-phosphate decarboxylase | H+ + Orotidine 5'-phosphate → CO2 + UMP | cytosol | 4.1.1.23 | WP_046347384.1 | -
PRASCSi: Phosphoribosylaminoimidazolesuccinocarboxamide synthase | 5-amino-1-(5-phospho-D-ribosyl)imidazole-4-carboxylate + L-Aspartate + ATP → (S)-2-[5-Amino-1-(5-phospho-D-ribosyl)imidazole-4-carboxamido]succinate + ADP + H+ + Phosphate | cytosol | 6.3.2.6 | WP_046348229.1 | -